Target: FCRLB
Organism: Homo sapiens
Evidence: text mining, prediction, high-throughput screens or automatic expansion of pathway diagrams; not curated as such by hand
Identifier: Q6BAA4
Protein name: Fc receptor-like B

Text-mined or predicted regulation:
Transcription factors without a cited paper, each regulates transcription of FCRLB: CTCF, FOXA1, GATA2, MITF [PAZAR, DoRothEA confidence D]; FOS [JASPAR, PAZAR, DoRothEA confidence C]; MEF2B [ReMap, DoRothEA confidence D]